A KEGG organism pathway
Organism: Nyctereutes procyonoides (raccoon dog) (Eukaryotes > Animals > Mammals > Carnivora)
Derived from the reference map by orthology, which does not show that the pathway is active here.

## Reaction sequence 1
1. Propanoyl-CoA => (S)-Methylmalonyl-CoA. ATP + Propanoyl-CoA + HCO3- <=> ADP + Orthophosphate + (S)-Methylmalonyl-CoA (R01859, EC 6.4.1.3). Catalysed by propionyl-CoA carboxylase alpha subunit: PCCA (129516536); propionyl-CoA carboxylase beta subunit: PCCB (129507316).
2. (S)-Methylmalonyl-CoA => (R)-Methylmalonyl-CoA. (R)-Methylmalonyl-CoA <=> (S)-Methylmalonyl-CoA (R02765, EC 5.1.99.1). Catalysed by methylmalonyl-CoA/ethylmalonyl-CoA epimerase: MCEE (129510164).
3. (R)-Methylmalonyl-CoA <=> Succinyl-CoA (R00833, EC 5.4.99.2). Catalysed by methylmalonyl-CoA mutase: MMUT (129513067).

## Reaction sequence 2 (genes listed for only part of it)
1. D-Ribulose 1,5-bisphosphate => 2-Phosphoglycolate + 3-Phospho-D-glycerate. Reaction R03140. No gene is listed for this step.
2. 2-Phosphoglycolate => Glycolate. 2-Phosphoglycolate + H2O <=> Glycolate + Orthophosphate (R01334, EC 3.1.3.18). Catalysed by phosphoglycolate phosphatase: PGP (129520016).
3. Glycolate + Oxygen <=> Glyoxylate + Hydrogen peroxide (R00475, EC 1.1.3.15). Catalysed by (S)-2-hydroxy-acid oxidase: HAO1 (129495362), HAO2 (129501297).
4. Hydrogen peroxide => Oxygen. 2 Hydrogen peroxide <=> Oxygen + 2 H2O (R00009, EC 1.11.1.6). Catalysed by catalase: CAT (129494202).
5. From the product of step 3: Glyoxylate + L-Glutamate => 2-Oxoglutarate + Glycine. Glycine + 2-Oxoglutarate <=> Glyoxylate + L-Glutamate (R00372, EC 2.6.1.44). Catalysed by alanine-glyoxylate transaminase / (R)-3-amino-2-methylpropionate-pyruvate transaminase: AGXT2 (129509877); alanine-glyoxylate transaminase / serine-glyoxylate transaminase / serine-pyruvate transaminase: AGXT (129493816).
Alternative to step 5: Glyoxylate => Glycine. L-Alanine + Glyoxylate <=> Pyruvate + Glycine (R00369, EC 2.6.1.44). Catalysed by alanine-glyoxylate transaminase / (R)-3-amino-2-methylpropionate-pyruvate transaminase: AGXT2; alanine-glyoxylate transaminase / serine-glyoxylate transaminase / serine-pyruvate transaminase: AGXT.
6. Glycine => L-Serine. 5,10-Methylenetetrahydrofolate + Glycine + H2O <=> Tetrahydrofolate + L-Serine (R00945, EC 2.1.2.1). Catalysed by glycine hydroxymethyltransferase: SHMT1 (129497261), SHMT2 (129511551).
7. L-Serine + Glyoxylate <=> Hydroxypyruvate + Glycine (R00588, EC 2.6.1.45). Catalysed by alanine-glyoxylate transaminase / serine-glyoxylate transaminase / serine-pyruvate transaminase: AGXT.
8. Hydroxypyruvate => D-Glycerate. D-Glycerate + NAD+ <=> Hydroxypyruvate + NADH + H+ (R01388, EC 1.1.1.81). Catalysed by glyoxylate/hydroxypyruvate reductase: GRHPR (129495104). Alternatively: D-Glycerate + NADP+ <=> Hydroxypyruvate + NADPH + H+ (R01392, EC 1.1.1.79, 1.1.1.81). Catalysed by glyoxylate/hydroxypyruvate reductase: GRHPR.
9. D-Glycerate => 3-Phospho-D-glycerate. Reaction R01514. No gene is listed for this step.
10. From the product of step 7: Glycine => Ammonia. Glycine + Tetrahydrofolate + NAD+ <=> 5,10-Methylenetetrahydrofolate + Ammonia + CO2 + NADH + H+ (R01221, EC 1.4.1.27). Catalysed by glycine cleavage system P protein (glycine dehydrogenase): GLDC (129494814); dihydrolipoyl dehydrogenase: DLD (129494364); glycine cleavage system T protein (aminomethyltransferase): 129504828, AMT (129521351); glycine cleavage system H protein: GCSH (129497771).

## Reaction sequence 3 (genes listed for only part of it)
1. Acetyl-CoA + Oxaloacetate <=> Citrate. Citrate + CoA <=> Acetyl-CoA + H2O + Oxaloacetate (R00351, EC 2.3.3.1). Catalysed by citrate synthase: CS (129512049).
2. Citrate <=> cis-Aconitate. Citrate <=> cis-Aconitate + H2O (R01325, EC 4.2.1.3). Catalysed by aconitate hydratase: ACO1 (129495039), ACO2 (129511312).
3. cis-Aconitate <=> Isocitrate. Isocitrate <=> cis-Aconitate + H2O (R01900, EC 4.2.1.3). Catalysed by aconitate hydratase: ACO1, ACO2.
4. Isocitrate => Glyoxylate. Reaction R00479. No gene is listed for this step.
5. Acetyl-CoA + Glyoxylate => (S)-Malate. Reaction R00472 or R00473 then R10612. No gene is listed for this step.
6. (S)-Malate <=> Oxaloacetate. (S)-Malate + NAD+ <=> Oxaloacetate + NADH + H+ (R00342, EC 1.1.1.37). Catalysed by malate dehydrogenase: MDH1 (129511390); malate dehydrogenase: 129498222, 129503388, 129509088, 129509690, 129517816, MDH2 (129520044).

## Further reactions
Acetyl-CoA => Acetoacetyl-CoA. 2 Acetyl-CoA <=> CoA + Acetoacetyl-CoA (R00238, EC 2.3.1.9). Catalysed by acetyl-CoA C-acetyltransferase: ACAT1 (129497870), ACAT2 (129499884).
(2S)-Ethylmalonyl-CoA <=> (2R)-Ethylmalonyl-CoA (R09979, EC 5.1.99.1). Catalysed by methylmalonyl-CoA/ethylmalonyl-CoA epimerase: MCEE.
Glycolate <=> Glyoxylate. Glycolate + NADP+ <=> Glyoxylate + NADPH + H+ (R00465, EC 1.1.1.79). Catalysed by glyoxylate/hydroxypyruvate reductase: GRHPR.
L-Glutamate => L-Glutamine. ATP + L-Glutamate + Ammonia <=> ADP + Orthophosphate + L-Glutamine (R00253, EC 6.3.1.2). Catalysed by glutamine synthetase: GLUL (129505937), 129509969, 129518458.
Hydroxypyruvate <=> 2-Hydroxy-3-oxopropanoate (R01394, EC 5.3.1.22). Catalysed by hydroxypyruvate isomerase: HYI (129520562).
D-Glycerate => 2-Phospho-D-glycerate. D-Glycerate + ATP <=> 2-Phospho-D-glycerate + ADP (R08572, EC 2.7.1.165). Catalysed by glycerate 2-kinase: GLYCTK (129521472).
Acetate => Acetyl-CoA. ATP + Acetate + CoA <=> AMP + Diphosphate + Acetyl-CoA (R00235, EC 6.2.1.1). Catalysed by acetyl-CoA synthetase: ACSS1 (129507237), ACSS2 (129521880).
4-Hydroxy-2-oxoglutarate <=> Pyruvate + Glyoxylate (R00470, EC 4.1.3.16). Catalysed by 4-hydroxy-2-oxoglutarate aldolase: HOGA1 (129493943).
N-Formylderivatives => Formate. L-Formylkynurenine + H2O <=> Formate + L-Kynurenine (R01959, EC 3.5.1.9). Catalysed by arylformamidase: AFMID (129507077).

This pathway is Glyoxylate and dicarboxylate metabolism - Nyctereutes procyonoides (raccoon dog).
KEGG pathway npo00630
Class: Metabolism > Carbohydrate metabolism

## Modules complete in this genome
Propanoyl-CoA metabolism, propanoyl-CoA => succinyl-CoA (M00741)
Glycine cleavage system (M00621)
